Pathway: ABC transporters - Candidatus Atelocyanobacterium thalassa
KEGG pathway cyu02010
Organism: Candidatus Atelocyanobacterium thalassa (Prokaryotes > Bacteria > Cyanobacteriota > Atelocyanobacterium)
Derived from the reference map by orthology, which does not show that the pathway is active here.
Class: Environmental Information Processing > Membrane transport

[Interactions and regulation (reference wiring, genes placed by orthology)]
Orthophosphate is linked to the complex of UCYN_04110 [pstB]/UCYN_04120 [pstB] + UCYN_04130 [pstA] + UCYN_04140 [pstC] + UCYN_04160 [pstS] (relation type not given).
Lipopolysaccharide is linked to the complex of UCYN_09480 [wzt] + UCYN_09490 [wzm] (relation type not given).
Fe3+ is linked to the complex of UCYN_01950 [afuC] + UCYN_04190 [afuB] + UCYN_05550 [afuA] (relation type not given).
Molybdate is linked to the complex of UCYN_06260 [modC] + UCYN_00820 [modA] (relation type not given).
Lipopolysaccharide is linked to the complex of UCYN_09340 [lptB] + UCYN_05030 [lptG]/UCYN_09350 [lptG] (relation type not given).
Maltose/Maltodextrin is linked to UCYN_00370 [msmX]/UCYN_09170 [msmX] (relation type not given).
Galactose oligosaccharide/Cyclomaltodextrin/Maltodextrin is linked to UCYN_00370 [msmX]/UCYN_09170 [msmX] (relation type not given).
Melibiose/Raffinose/Isomaltotriose is linked to UCYN_00370 [msmX]/UCYN_09170 [msmX] (relation type not given).
Mannitol/D-Sorbitol is linked to UCYN_00370 [msmX]/UCYN_09170 [msmX] (relation type not given).
Sucrose/Maltose/alpha,alpha-Trehalose is linked to UCYN_00370 [msmX]/UCYN_09170 [msmX] (relation type not given).
alpha,alpha-Trehalose/Maltose is linked to the complex of UCYN_10220 [thuG] + UCYN_10230 [thuF] + UCYN_10760 [thuE] (relation type not given).
Cellobiose is linked to UCYN_00370 [msmX]/UCYN_09170 [msmX] (relation type not given).
Chitobiose is linked to the complex of UCYN_00410 [chiG] + UCYN_02030 [chiF] + UCYN_12370 [chiE] (relation type not given).
alpha-1,5-L-Arabinobiose/alpha-1,5-L-Arabinotriose/alpha-1,5-L-Arabinotetraose is linked to UCYN_00370 [msmX]/UCYN_09170 [msmX] (relation type not given).
Chitobiose is linked to UCYN_00370 [msmX]/UCYN_09170 [msmX] (relation type not given).
Phospholipid is linked to the complex of UCYN_01050 [mlaF] + UCYN_11070 [mlaE] + UCYN_01060 [mlaD] (relation type not given).
D-Glucose/D-Mannose is linked to UCYN_00370 [msmX]/UCYN_09170 [msmX] (relation type not given).
Biotin is linked to UCYN_06910 [bioY] (relation type not given).
Biotin is linked to the complex of UCYN_09180 [ecfT]/UCYN_12220 [ecfT] + UCYN_00470 [ecfA1] + UCYN_06910 [bioY] + UCYN_01250 [ecfA2] (relation type not given).

[Genes]
UCYN_00820: molybdenum ABC transporter, periplasmic molybdate-binding protein [K02020]
UCYN_06260: molybdate ABC transporter, permease protein [K02017; EC 7.3.2.5]
UCYN_05550: ABC-type Fe3+ transport system, periplasmic component [K02012]
UCYN_04190: ABC-type Fe3+ transport system, permease component [K02011]
UCYN_01950: ABC-type spermidine/putrescine transport system, ATPase component [K02010; EC 7.2.2.7]
UCYN_00370: carbohydrate ABC transporter ATP-binding protein, CUT1 family [K10112; EC 7.5.2.-]
UCYN_09170: carbohydrate ABC transporter ATP-binding protein, CUT1 family [K10112; EC 7.5.2.-]
UCYN_10760: carbohydrate ABC transporter substrate-binding protein, CUT1 family [K10236]
UCYN_10230: carbohydrate ABC transporter membrane protein 1, CUT1 family [K10237]
UCYN_10220: carbohydrate ABC transporter membrane protein 2, CUT1 family [K10238]
UCYN_12370: ABC-type sugar transport system, periplasmic component [K17244]
UCYN_02030: carbohydrate ABC transporter membrane protein 1, CUT1 family [K17245]
UCYN_00410: carbohydrate ABC transporter membrane protein 2, CUT1 family [K17246]
UCYN_01060: ABC-type transport system involved in resistance to organic solvents, periplasmic component [K02067]
UCYN_11070: conserved hypothetical integral membrane protein [K02066]
UCYN_01050: ABC-type transport system involved in resistance to organic solvents, ATPase component [K02065]
UCYN_04160: phosphate ABC transporter substrate-binding protein, pstS [K02040]
UCYN_04140: phosphate ABC transporter membrane protein 1, pstC [K02037]
UCYN_04130: phosphate ABC transporter membrane protein 2, pstA [K02038]
UCYN_04110: phosphate ABC transporter ATP-binding protein, pstB [K02036; EC 7.3.2.1]
UCYN_04120: phosphate ABC transporter ATP-binding protein, pstB [K02036; EC 7.3.2.1]
UCYN_06910: uncharacterized conserved protein [K03523]
UCYN_09180: Transmembrane component of energizing module of ECF transporters in Cyanobacteria [K16785]
UCYN_12220: ABC-type cobalt transport system, permease component CbiQ [K16785]
UCYN_00470: ABC-type cobalt transport system, ATPase component [K16786; EC 7.-.-.-]
UCYN_01250: ABC-type cobalt transport system, ATPase component [K16787; EC 7.-.-.-]
UCYN_09490: ABC-type polysaccharide/polyol phosphate export systems, permease component [K09690]
UCYN_09480: ABC-type polysaccharide/polyol phosphate transport system, ATPase component [K09691; EC 7.5.2.14]
UCYN_05030: predicted permease [K11720]
UCYN_09350: predicted permease [K11720]
UCYN_09340: ABC-type (unclassified) transport system, ATPase component [K06861; EC 7.5.2.5]
UCYN_09860: ABC-type multidrug transport system, ATPase and permease component [K18889]
UCYN_08830: ABC-type multidrug transport system, ATPase and permease component [K18890]
UCYN_03250: ABC-type uncharacterized transport system, permease and ATPase component [K02471]
